MapMan bin: Amino acid metabolism > degradation > aromatic amino acid > aromatic amino acid decarboxylase
Species: Marchantia polymorpha
Database: MapMan bin assignment (PLAZA 5.0)
Identifier: 4.2.8.3
Parent bin: Amino acid metabolism > degradation > aromatic amino acid

Genes assigned to this bin (2):
- Mapoly0049s0042
- Mapoly0057s0014
